Organism: Paenilisteria rocourtiae. Proteins placed by automatic annotation (unreviewed entries).

Member: coproporphyrinogen III oxidase (coproporphyrin-forming) (EC 1.3.3.15). Genes: DFP96_10275 (A0A4R6ZPJ4), DFP96_101559 (A0A4R6ZSC7)
  coproporphyrinogen III + 3 O2 = coproporphyrin III + 3 H2O2 [RHEA:43436]
Member: coproporphyrin ferrochelatase (EC 4.99.1.9). Genes: cpfC (DFP96_10274, A0A4R6ZPK7)
  Fe-coproporphyrin III + 2 H(+) = coproporphyrin III + Fe(2+) [RHEA:49572]

Pathway: protoheme biosynthesis (porphyrin-containing compound metabolism) in Paenilisteria rocourtiae.
